Coenzyme F420 biosynthesis in Haloferax marinisediminis

Class: Cofactor biosynthesis. Proteins placed by automatic annotation (unreviewed entries).

Member: coenzyme F420-1:gamma-L-glutamate ligase (EC 6.3.2.34); coenzyme F420-0:L-glutamate ligase (EC 6.3.2.31). Genes: cofE (GJR98_04830, A0A6G1Z0C1)
  oxidized coenzyme F420-1 + GTP + L-glutamate = oxidized coenzyme F420-2 + GDP + phosphate + H(+) [RHEA:30523]
  oxidized coenzyme F420-0 + GTP + L-glutamate = oxidized coenzyme F420-1 + GDP + phosphate + H(+) [RHEA:30555]
Member: 2-phospho-L-lactate guanylyltransferase (EC 2.7.7.68). Genes: cofC (GJR98_05835, A0A6G1Z1S0)
  (2S)-2-phospholactate + GTP + H(+) = (2S)-lactyl-2-diphospho-5'-guanosine + diphosphate [RHEA:63424]
Member: 2-phospho-L-lactate transferase (EC 2.7.8.28). Genes: cofD (GJR98_07140, A0A6G1Z1X7)
  (2S)-lactyl-2-diphospho-5'-guanosine + 7,8-didemethyl-8-hydroxy-5-deazariboflavin = oxidized coenzyme F420-0 + GMP + H(+) [RHEA:63444]
